Malonyl-CoA biosynthesis in Deinococcus arenae

Class: Lipid metabolism. Proteins placed by automatic annotation (unreviewed entries).

Sub-pathway: malonyl-CoA from acetyl-CoA
Step 1 of 1: biotin carboxylase (EC 6.3.4.14). Genes: GCM10008956_19650 (A0A8H9GPB0)
  N(6)-biotinyl-L-lysyl-[protein] + hydrogencarbonate + ATP = N(6)-carboxybiotinyl-L-lysyl-[protein] + ADP + phosphate + H(+) [RHEA:13501]
Step 1 of 1: acetyl-CoA carboxytransferase (EC 2.1.3.15). Genes: accA (GCM10008956_34200, A0A8H9GS72), accD (GCM10008956_34210, A0A8H9GSW7)
  N(6)-carboxybiotinyl-L-lysyl-[protein] + acetyl-CoA = N(6)-biotinyl-L-lysyl-[protein] + malonyl-CoA [RHEA:54728]
